MapMan bin: Lipid metabolism > lipid A biosynthesis > 3-deoxy-D-manno-octulosonic acid (Kdo) transferase (KdtA)
Species: Helianthus annuus
Database: MapMan bin assignment (PLAZA 5.0)
Identifier: 5.6.6
Parent bin: Lipid metabolism > lipid A biosynthesis

Genes assigned to this bin (1):
- HanXRQChr01g0028401
